Organism: Facklamia miroungae. Proteins placed by automatic annotation (unreviewed entries).

Sub-pathway: L-glutamate 5-semialdehyde from L-glutamate
Step 1 of 2: glutamate 5-kinase (EC 2.7.2.11). Genes: proB (SAMN05421791_10510, A0A1G7T768)
  L-glutamate + ATP = L-glutamyl 5-phosphate + ADP [RHEA:14877]
Step 2 of 2: glutamate-5-semialdehyde dehydrogenase (EC 1.2.1.41). Genes: proA (SAMN05421791_10511, A0A1G7T6F2)
  L-glutamate 5-semialdehyde + phosphate + NADP(+) = L-glutamyl 5-phosphate + NADPH + H(+) [RHEA:19541]

Sub-pathway: L-proline from L-glutamate 5-semialdehyde
Step 1 of 1: pyrroline-5-carboxylate reductase (EC 1.5.1.2). Genes: proC (SAMN05421791_101142, A0A1G7P8P8)
  L-proline + NADP(+) = (S)-1-pyrroline-5-carboxylate + NADPH + 2 H(+) [RHEA:14109]
  L-proline + NAD(+) = (S)-1-pyrroline-5-carboxylate + NADH + 2 H(+) [RHEA:14105]

Pathway: L-proline biosynthesis (amino-acid biosynthesis) in Facklamia miroungae.
